Organism: Mus musculus (translated from human by orthology)
Evidence: text mining, prediction, high-throughput screens or automatic expansion of pathway diagrams; not curated as such by hand

Text-mined or predicted regulation:
- Transcription factors without a cited paper, each regulates transcription of [this gene product]: Foxa1 [PAZAR, DoRothEA confidence D]

Target: Asic5
Identifier: Q9R0Y1
Protein name: Bile acid-sensitive ion channel